Organism: Rhizobium grahamii CCGE 502. Proteins placed by automatic annotation (unreviewed entries).

Sub-pathway: 2-dehydro-3-deoxy-D-gluconate from pectin
Step 4 of 5: 5-dehydro-4-deoxy-D-glucuronate isomerase (EC 5.3.1.17). Genes: kduI (RGCCGE502_11541, S3HHR2), kduI (RGCCGE502_30717, S3I389)
  5-dehydro-4-deoxy-D-glucuronate = 3-deoxy-D-glycero-2,5-hexodiulosonate [RHEA:23896]

Pathway: pectin degradation (glycan metabolism) in Rhizobium grahamii CCGE 502.
